# Nucleotide excision repair - Novosphingobium olei
KEGG pathway nol03420
Organism: Novosphingobium olei (Prokaryotes > Bacteria > Alphaproteobacteria > Novosphingobium)
Derived from the reference map by orthology, which does not show that the pathway is active here.
Only part of this genome's gene assignments is listed here.
Class: Genetic Information Processing > Replication and repair

[Genes]
ligA (NSDW_14130): DNA ligase (NAD+) [K01972; EC 6.5.1.2]
polA (NSDW_35670): DNA polymerase I [K02335; EC 2.7.7.7]
NSDW_10470: UvrD-helicase domain-containing protein [K03657; EC 5.6.2.4]
uvrA (NSDW_08050): excinuclease ABC subunit A [K03701]
uvrB (NSDW_21810): excinuclease ABC subunit B [K03702]
uvrC (NSDW_28110): excinuclease ABC subunit C [K03703]
mfd (NSDW_11360): transcription-repair coupling factor (superfamily II helicase) [K03723; EC 5.6.2.4]
